Pyruvate metabolism in Pararhodospirillum photometricum DSM 122
Subsystem of EMBL GEMs Pararhodospirillum photometricum DSM 122, a genome-scale metabolic model of Pararhodospirillum photometricum DSM 122. It holds 6 reactions and 6 genes.
The model file names no subsystems; reactions are grouped by the subsystem or pathway that their identifiers have in BiGG, VMH, KEGG or MetaCyc, so a group may be only a fragment of its pathway.

reaction | equation | compartment | EC | gene rule | PMID
ACKr: Acetate kinase | Acetate + ATP ⇌ Acetyl phosphate + ADP | cytosol | 2.7.2.15 | - | -
ACS: Acetyl-CoA synthetase | Acetate + ATP + CoA → Acetyl-CoA + AMP + Diphosphate | cytosol | 6.2.1.1 | WP_014414333.1 or WP_014415101.1 or WP_041795567.1 | -
SUCOAACTr: Succinyl-CoA:acetate CoA transferase | Acetate + Succinyl-CoA ⇌ Acetyl-CoA + Succinate | cytosol | 2.8.3.18 | WP_041796708.1 | -
LALDO: D-Lactaldehyde NAD+ oxidoreductase (glutathione-formylating) | Reduced glutathione + D-Lactaldehyde + NAD+ ⇌ H+ + (R)-S-Lactoylglutathione + NADH | cytosol | - | - | -
PFOR: Pyruvate flavodoxin oxidoreductase | CoA + H+ + Pyruvate + Flavodoxin (oxidized) - obsolete → Acetyl-CoA + CO2 + Flavodoxin (reduced) - obsolete | cytosol | 1.2.7.-, 1.2.7.1 | WP_014414225.1 and WP_041797590.1 | -
POR5: Pyruvate synthase | CoA + 2 Flavodoxin semi oxidized + Pyruvate → Acetyl-CoA + CO2 + 2 Flavodoxin reduced + H+ | cytosol | - | WP_041797590.1 or (WP_014414225.1 and WP_041797590.1) | -